Taurine and hypotaurine metabolism - Drosophila ananassae
KEGG pathway dan00430
Organism: Drosophila ananassae (Eukaryotes > Animals > Insects > Diptera)
The steps and any description are KEGG's general ones. This genome's genes are matched to them by orthology.
Class: Metabolism > Metabolism of other amino acids

[Reactions]
L-Cysteine => 3-Sulfino-L-alanine. L-Cysteine + Oxygen <=> 3-Sulfino-L-alanine (R00893, EC 1.13.11.20). Catalysed by cysteine dioxygenase: 6495785.
L-Cysteate => Taurine. L-Cysteate <=> Taurine + CO2 (R01682, EC 4.1.1.15, 4.1.1.29). Catalysed by glutamate decarboxylase: Gad1 (6507040); sulfinoalanine decarboxylase / aspartate 1-decarboxylase: 6493202, black (6497088).
Taurine => 5-L-Glutamyl-taurine. (5-L-Glutamyl)-peptide + Taurine <=> Peptide + 5-L-Glutamyl-taurine (R01687, EC 2.3.2.2). Catalysed by gamma-glutamyltranspeptidase / glutathione hydrolase / leukotriene-C4 hydrolase: 26515582, 6505070.
3-Sulfino-L-alanine => Hypotaurine. 3-Sulfino-L-alanine <=> Hypotaurine + CO2 (R02466, EC 4.1.1.15, 4.1.1.29). Catalysed by glutamate decarboxylase: Gad1; sulfinoalanine decarboxylase / aspartate 1-decarboxylase: 6493202, black.
Cysteamine => Hypotaurine. Cysteamine + Oxygen <=> Hypotaurine (R02467, EC 1.13.11.19). Catalysed by cysteamine dioxygenase: 6493353.
